Malonyl-CoA biosynthesis in Limnohabitans planktonicus II-D5

Class: Lipid metabolism. Proteins placed by automatic annotation (unreviewed entries).

Sub-pathway: malonyl-CoA from acetyl-CoA
Step 1 of 1: biotin carboxylase (EC 6.3.4.14). Genes: H663_007080 (A0A2T7UF44)
  N(6)-biotinyl-L-lysyl-[protein] + hydrogencarbonate + ATP = N(6)-carboxybiotinyl-L-lysyl-[protein] + ADP + phosphate + H(+) [RHEA:13501]
Step 1 of 1: acetyl-CoA carboxytransferase (EC 2.1.3.15). Genes: accA (H663_016760, A0A2T7UA21), accD (H663_016110, A0A2T7UAG3)
  N(6)-carboxybiotinyl-L-lysyl-[protein] + acetyl-CoA = N(6)-biotinyl-L-lysyl-[protein] + malonyl-CoA [RHEA:54728]
